Organism: Alteromonas aestuariivivens. Proteins placed by automatic annotation (unreviewed entries).

Sub-pathway: XMP from IMP
Step 1 of 1: IMP dehydrogenase (EC 1.1.1.205). Genes: guaB (DXV75_02170, A0A3D8MET9)
  IMP + NAD(+) + H2O = XMP + NADH + H(+) [RHEA:11708]

Pathway: XMP biosynthesis via de novo pathway (purine metabolism) in Alteromonas aestuariivivens.
